# Adm
Organism: Rattus norvegicus (translated from human by orthology)
Modification: phosphorylation
Evidence: text mining, prediction, high-throughput screens or automatic expansion of pathway diagrams; not curated as such by hand; the effect may be indirect
Protein name: Pro-adrenomedullin

Proteins and sites reported downstream:
- Aqp2: Ser261 [REACH, Sparser; PMID 33255239]
- Nos1: Ser847 [REACH; PMID 21595896]; Ser1412 [REACH, Sparser; PMID 21595896]
- Tp53: Ser15 [REACH; PMID 29116019]